One subsystem of Hypericibacter-adhaerens (paromita98/RECONSTRUCTION-OF-GENOME-SCALE-METABOLIC-MODEL), a genome-scale metabolic model of Hypericibacter adhaerens: 3 reactions and 21 genes.

1. 1-Pyrroline-4-hydroxy-2-carboxylate aminohydrolase (decyclizing), EC 3.5.4.22
   H2O + H+ + 1-Pyrroline-4-hydroxy-2-carboxylate => NH3 + 2,5-Dioxopentanoate  (cytosol)
   Genes: NZ_CP042582_1_4461153_4460272
   KEGG R02280; MetaNetX MNXR107426

2. 2,5-dioxopentanoate:NADP+ 5-oxidoreductase, EC 1.2.1.3, 1.1.1.70
   H2O + NADP + 2,5-Dioxopentanoate <=> 2 H+ + 2-Oxoglutarate + NADPH  (cytosol)
   Genes: NZ_CP042582_1_1089426_1090826 or NZ_CP042582_1_1453657_1452206 or NZ_CP042582_1_1991467_1992936 or NZ_CP042582_1_2425901_2427379 or NZ_CP042582_1_2951513_2950020 or NZ_CP042582_1_2965611_2967056 or NZ_CP042582_1_3060313_3058838 or NZ_CP042582_1_3361467_3360052 or NZ_CP042582_1_4032041_4030596 or NZ_CP042582_1_4076537_4075089 or NZ_CP042582_1_4664060_4662630 or NZ_CP042582_1_5062101_5063570 or NZ_CP042582_1_5118402_5119871 or NZ_CP042582_1_5321952_5320549 or NZ_CP042582_1_5355824_5357293 or NZ_CP042582_1_714560_713142 or NZ_CP042582_1_716219_714801 or NZ_CP042582_1_722173_720722 or NZ_CP042582_1_957143_958567
   KEGG R00264; MetaNetX MNXR106443

3. trans-4-Hydroxy-L-proline 2-epimerase, EC 5.1.1.8
   trans-4-Hydroxy-L-proline <=> cis-4-Hydroxy-D-proline  (cytosol)
   Genes: NZ_CP042582_1_4458248_4459246
   KEGG R03296; MetaNetX MNXR108081

Subsystem: trans-4-hydroxy-L-proline degradation II